# RNA processing > RNA modification > pseudouridylation > tRNA pseudouridine synthase (TruA)

Organism: Magnolia biondii
Source: MapMan bin assignment (PLAZA 5.0)

Genes assigned to this bin (4):
MBI03_g18680_MAGBIO, MBI05_g00396_MAGBIO, MBI05_g12852_MAGBIO, MBI13_g31574_MAGBIO

Identifier: 16.5.3.1
Parent bin: RNA processing > RNA modification > pseudouridylation
